L-serine biosynthesis in Cytobacillus oceanisediminis

Class: Amino-acid biosynthesis. Proteins placed by automatic annotation (unreviewed entries).

Sub-pathway: L-serine from 3-phospho-D-glycerate
Step 1 of 3: phosphoglycerate dehydrogenase (EC 1.1.1.95); 2-oxoglutarate reductase (EC 1.1.1.399). Genes: IQ19_00608 (A0A562K7E1)
  (2R)-3-phosphoglycerate + NAD(+) = 3-phosphooxypyruvate + NADH + H(+) [RHEA:12641]
  (R)-2-hydroxyglutarate + NAD(+) = 2-oxoglutarate + NADH + H(+) [RHEA:49612]
Step 2 of 3: phosphoserine transaminase (EC 2.6.1.52). Genes: serC (IQ19_03287, A0A562JPE8)
  O-phospho-L-serine + 2-oxoglutarate = 3-phosphooxypyruvate + L-glutamate [RHEA:14329]
  4-(phosphooxy)-L-threonine + 2-oxoglutarate = (R)-3-hydroxy-2-oxo-4-phosphooxybutanoate + L-glutamate [RHEA:16573]
